D-ribose degradation in Pseudogulbenkiania ferrooxidans 2002

Class: Carbohydrate metabolism. Proteins placed by automatic annotation (unreviewed entries).

Sub-pathway: D-ribose 5-phosphate from beta-D-ribopyranose
Step 2 of 2: ribokinase (EC 2.7.1.15). Genes: rbsK (FuraDRAFT_3727, B9Z8P0)
  D-ribose + ATP = D-ribose 5-phosphate + ADP + H(+) [RHEA:13697]
